EMBL GEMs Williamsia herbipolensis ARP1: Sulfur metabolism
Organism: Williamsia herbipolensis ARP1
6 reactions and 4 genes.
The model file names no subsystems; reactions are grouped by the subsystem or pathway that their identifiers have in BiGG, VMH, KEGG or MetaCyc, so a group may be only a fragment of its pathway.

reaction | equation | compartment | EC | gene rule | PMID
FMNH2 dependent monooxygenase | Reduced FMN + O2 + Taurine => Aminoacetaldehyde + FMN + H+ + H2O + Sulfite | cytosol | - | WP_045821214.1 | -
Aminoacetaldehyde oxidation | Aminoacetaldehyde + H2O + NAD+ => Glycine + 2 H+ + NADH | cytosol | - | WP_045820926.1 | -
Sulfite reductase (NADPH2) | 5 H+ + 3 NADPH + Sulfite => 3 H2O + Hydrogen sulfide + 3 NADP+ | cytosol | 1.8.1.2 | - | -
Thiosulfate Reductase | 2 Reduced glutathione + Thiosulfate <=> Oxidized glutathione + Hydrogen sulfide + Sulfite | cytosol | 2.8.1.3 | - | -
MSHAMID | H2O + Bimane conjugated mycothiol (mtb) => 1D-myo-inositol 2-deoxy-D-glucopyranoside + Acetyl-cystine-bimane | cytosol | - | WP_045822046.1 | -
Mycothiol synthase | Acetyl-CoA + Cys-1D-myo-inositol 2-deoxy-D-glucopyranoside => CoA + Mycothiol (reduced) | cytosol | - | WP_045824267.1 | -